A KEGG organism pathway
Organism: Anoxybacteroides amylolyticum (Prokaryotes > Bacteria > Bacilli > Anoxybacteroides)
Projected from a reference pathway through KEGG orthologs, so not all of it need apply to this organism.

Reaction sequence 1
1. Acetyl-[acyl-carrier protein] + Malonyl-[acyl-carrier protein] => Acetoacetyl-[acp]. Acetyl-[acyl-carrier protein] + Malonyl-[acyl-carrier protein] <=> Acetoacetyl-[acp] + CO2 + Acyl-carrier protein (R04355, EC 2.3.1.179). Catalysed by 3-oxoacyl-[acyl-carrier-protein] synthase II: fabF (GFC30_1141).
2. Acetoacetyl-[acp] <=> (3R)-3-Hydroxybutanoyl-[acyl-carrier protein]. (3R)-3-Hydroxybutanoyl-[acyl-carrier protein] + NADP+ <=> Acetoacetyl-[acp] + NADPH + H+ (R04533, EC 1.1.1.100). Catalysed by 3-oxoacyl-[acyl-carrier protein] reductase: GFC30_1303, fabG (GFC30_1483), GFC30_1584, GFC30_1946, GFC30_3068.
3. (3R)-3-Hydroxybutanoyl-[acyl-carrier protein] <=> But-2-enoyl-[acyl-carrier protein]. (3R)-3-Hydroxybutanoyl-[acyl-carrier protein] <=> But-2-enoyl-[acyl-carrier protein] + H2O (R04428, EC 4.2.1.59). Catalysed by 3-hydroxyacyl-[acyl-carrier-protein] dehydratase: fabZ (GFC30_398).
4. But-2-enoyl-[acyl-carrier protein] <=> Butyryl-[acp]. Butyryl-[acp] + NAD+ <=> But-2-enoyl-[acyl-carrier protein] + NADH + H+ (R04429, EC 1.3.1.9). Catalysed by enoyl-[acyl-carrier protein] reductase I: fabI (GFC30_1170); enoyl-[acyl-carrier protein] reductase II: GFC30_1770. Alternatively: Butyryl-[acp] + NADP+ <=> But-2-enoyl-[acyl-carrier protein] + NADPH + H+ (R04430, EC 1.3.1.10, 1.3.1.104). Catalysed by enoyl-[acyl-carrier protein] reductase I: fabI; enoyl-[acyl-carrier protein] reductase III: fabL (GFC30_882).
5. Butyryl-[acp] + Malonyl-[acyl-carrier protein] => 3-Oxohexanoyl-[acp]. Butyryl-[acp] + Malonyl-[acyl-carrier protein] <=> 3-Oxohexanoyl-[acp] + CO2 + Acyl-carrier protein (R04952, EC 2.3.1.179). Catalysed by 3-oxoacyl-[acyl-carrier-protein] synthase II: fabF.
6. 3-Oxohexanoyl-[acp] <=> (3R)-3-Hydroxyhexanoyl-[acyl-carrier protein]. (3R)-3-Hydroxyhexanoyl-[acyl-carrier protein] + NADP+ <=> 3-Oxohexanoyl-[acp] + NADPH + H+ (R04953, EC 1.1.1.100). Catalysed by 3-oxoacyl-[acyl-carrier protein] reductase: GFC30_1303, fabG, GFC30_1584, GFC30_1946, GFC30_3068.
7. (3R)-3-Hydroxyhexanoyl-[acyl-carrier protein] <=> trans-Hex-2-enoyl-[acp]. (3R)-3-Hydroxyhexanoyl-[acyl-carrier protein] <=> trans-Hex-2-enoyl-[acp] + H2O (R04954, EC 4.2.1.59). Catalysed by 3-hydroxyacyl-[acyl-carrier-protein] dehydratase: fabZ.
8. trans-Hex-2-enoyl-[acp] <=> Hexanoyl-[acp]. Hexanoyl-[acp] + NAD+ <=> trans-Hex-2-enoyl-[acp] + NADH + H+ (R04955, EC 1.3.1.9). Catalysed by enoyl-[acyl-carrier protein] reductase I: fabI; enoyl-[acyl-carrier protein] reductase II: GFC30_1770. Alternatively: Hexanoyl-[acp] + NADP+ <=> trans-Hex-2-enoyl-[acp] + NADPH + H+ (R04956, EC 1.3.1.10, 1.3.1.104). Catalysed by enoyl-[acyl-carrier protein] reductase I: fabI; enoyl-[acyl-carrier protein] reductase III: fabL.
9. Hexanoyl-[acp] + Malonyl-[acyl-carrier protein] => 3-Oxooctanoyl-[acp]. Hexanoyl-[acp] + Malonyl-[acyl-carrier protein] <=> 3-Oxooctanoyl-[acp] + CO2 + Acyl-carrier protein (R04957, EC 2.3.1.179). Catalysed by 3-oxoacyl-[acyl-carrier-protein] synthase II: fabF.
10. 3-Oxooctanoyl-[acp] <=> (3R)-3-Hydroxyoctanoyl-[acyl-carrier protein]. (3R)-3-Hydroxyoctanoyl-[acyl-carrier protein] + NADP+ <=> 3-Oxooctanoyl-[acp] + NADPH + H+ (R04536, EC 1.1.1.100). Catalysed by 3-oxoacyl-[acyl-carrier protein] reductase: GFC30_1303, fabG, GFC30_1584, GFC30_1946, GFC30_3068.
11. (3R)-3-Hydroxyoctanoyl-[acyl-carrier protein] <=> trans-Oct-2-enoyl-[acp]. (3R)-3-Hydroxyoctanoyl-[acyl-carrier protein] <=> trans-Oct-2-enoyl-[acp] + H2O (R04537, EC 4.2.1.59). Catalysed by 3-hydroxyacyl-[acyl-carrier-protein] dehydratase: fabZ.
12. trans-Oct-2-enoyl-[acp] <=> Octanoyl-[acp]. Octanoyl-[acp] + NAD+ <=> trans-Oct-2-enoyl-[acp] + NADH + H+ (R04958, EC 1.3.1.9). Catalysed by enoyl-[acyl-carrier protein] reductase I: fabI; enoyl-[acyl-carrier protein] reductase II: GFC30_1770. Alternatively: Octanoyl-[acp] + NADP+ <=> trans-Oct-2-enoyl-[acp] + NADPH + H+ (R04959, EC 1.3.1.10, 1.3.1.104). Catalysed by enoyl-[acyl-carrier protein] reductase I: fabI; enoyl-[acyl-carrier protein] reductase III: fabL.
13. Octanoyl-[acp] + Malonyl-[acyl-carrier protein] => 3-Oxodecanoyl-[acp]. Octanoyl-[acp] + Malonyl-[acyl-carrier protein] <=> 3-Oxodecanoyl-[acp] + CO2 + Acyl-carrier protein (R04960, EC 2.3.1.179). Catalysed by 3-oxoacyl-[acyl-carrier-protein] synthase II: fabF.
14. 3-Oxodecanoyl-[acp] <=> (3R)-3-Hydroxydecanoyl-[acyl-carrier protein]. (3R)-3-Hydroxydecanoyl-[acyl-carrier protein] + NADP+ <=> 3-Oxodecanoyl-[acp] + NADPH (R04534, EC 1.1.1.100). Catalysed by 3-oxoacyl-[acyl-carrier protein] reductase: GFC30_1303, fabG, GFC30_1584, GFC30_1946, GFC30_3068.
15. (3R)-3-Hydroxydecanoyl-[acyl-carrier protein] <=> trans-Dec-2-enoyl-[acp]. (3R)-3-Hydroxydecanoyl-[acyl-carrier protein] <=> trans-Dec-2-enoyl-[acp] + H2O (R04535, EC 4.2.1.59). Catalysed by 3-hydroxyacyl-[acyl-carrier-protein] dehydratase: fabZ.
16. trans-Dec-2-enoyl-[acp] <=> Decanoyl-[acp]. Decanoyl-[acp] + NAD+ <=> trans-Dec-2-enoyl-[acp] + NADH + H+ (R04961, EC 1.3.1.9). Catalysed by enoyl-[acyl-carrier protein] reductase I: fabI; enoyl-[acyl-carrier protein] reductase II: GFC30_1770. Alternatively: Decanoyl-[acp] + NADP+ <=> trans-Dec-2-enoyl-[acp] + NADPH + H+ (R04962, EC 1.3.1.10, 1.3.1.104). Catalysed by enoyl-[acyl-carrier protein] reductase I: fabI; enoyl-[acyl-carrier protein] reductase III: fabL.
17. Decanoyl-[acp] + Malonyl-[acyl-carrier protein] => 3-Oxododecanoyl-[acp]. Decanoyl-[acp] + Malonyl-[acyl-carrier protein] <=> 3-Oxododecanoyl-[acp] + CO2 + Acyl-carrier protein (R04963, EC 2.3.1.179). Catalysed by 3-oxoacyl-[acyl-carrier-protein] synthase II: fabF.
18. 3-Oxododecanoyl-[acp] <=> (3R)-3-Hydroxydodecanoyl-[acyl-carrier protein]. (3R)-3-Hydroxydodecanoyl-[acyl-carrier protein] + NADP+ <=> 3-Oxododecanoyl-[acp] + NADPH + H+ (R04964, EC 1.1.1.100). Catalysed by 3-oxoacyl-[acyl-carrier protein] reductase: GFC30_1303, fabG, GFC30_1584, GFC30_1946, GFC30_3068.
19. (3R)-3-Hydroxydodecanoyl-[acyl-carrier protein] <=> trans-Dodec-2-enoyl-[acp]. (3R)-3-Hydroxydodecanoyl-[acyl-carrier protein] <=> trans-Dodec-2-enoyl-[acp] + H2O (R04965, EC 4.2.1.59). Catalysed by 3-hydroxyacyl-[acyl-carrier-protein] dehydratase: fabZ.
20. trans-Dodec-2-enoyl-[acp] <=> Dodecanoyl-[acyl-carrier protein]. Dodecanoyl-[acyl-carrier protein] + NAD+ <=> trans-Dodec-2-enoyl-[acp] + NADH + H+ (R04724, EC 1.3.1.9). Catalysed by enoyl-[acyl-carrier protein] reductase I: fabI; enoyl-[acyl-carrier protein] reductase II: GFC30_1770. Alternatively: Dodecanoyl-[acyl-carrier protein] + NADP+ <=> trans-Dodec-2-enoyl-[acp] + NADPH + H+ (R04725, EC 1.3.1.10, 1.3.1.104). Catalysed by enoyl-[acyl-carrier protein] reductase I: fabI; enoyl-[acyl-carrier protein] reductase III: fabL.
21. Dodecanoyl-[acyl-carrier protein] + Malonyl-[acyl-carrier protein] => 3-Oxotetradecanoyl-[acp]. Dodecanoyl-[acyl-carrier protein] + Malonyl-[acyl-carrier protein] <=> 3-Oxotetradecanoyl-[acp] + CO2 + Acyl-carrier protein (R04726, EC 2.3.1.179). Catalysed by 3-oxoacyl-[acyl-carrier-protein] synthase II: fabF.
22. 3-Oxotetradecanoyl-[acp] <=> (3R)-3-Hydroxytetradecanoyl-[acyl-carrier protein]. (3R)-3-Hydroxytetradecanoyl-[acyl-carrier protein] + NADP+ <=> 3-Oxotetradecanoyl-[acp] + NADPH + H+ (R04566, EC 1.1.1.100). Catalysed by 3-oxoacyl-[acyl-carrier protein] reductase: GFC30_1303, fabG, GFC30_1584, GFC30_1946, GFC30_3068.
23. (3R)-3-Hydroxytetradecanoyl-[acyl-carrier protein] <=> trans-Tetradec-2-enoyl-[acp]. (3R)-3-Hydroxytetradecanoyl-[acyl-carrier protein] <=> trans-Tetradec-2-enoyl-[acp] + H2O (R04568, EC 4.2.1.59). Catalysed by 3-hydroxyacyl-[acyl-carrier-protein] dehydratase: fabZ.
24. trans-Tetradec-2-enoyl-[acp] <=> Tetradecanoyl-[acp]. Tetradecanoyl-[acp] + NAD+ <=> trans-Tetradec-2-enoyl-[acp] + NADH + H+ (R04966, EC 1.3.1.9). Catalysed by enoyl-[acyl-carrier protein] reductase I: fabI; enoyl-[acyl-carrier protein] reductase II: GFC30_1770. Alternatively: Tetradecanoyl-[acp] + NADP+ <=> trans-Tetradec-2-enoyl-[acp] + NADPH + H+ (R04967, EC 1.3.1.10, 1.3.1.104). Catalysed by enoyl-[acyl-carrier protein] reductase I: fabI; enoyl-[acyl-carrier protein] reductase III: fabL.
25. Tetradecanoyl-[acp] + Malonyl-[acyl-carrier protein] => 3-Oxohexadecanoyl-[acp]. Tetradecanoyl-[acp] + Malonyl-[acyl-carrier protein] <=> 3-Oxohexadecanoyl-[acp] + CO2 + Acyl-carrier protein (R04968, EC 2.3.1.179). Catalysed by 3-oxoacyl-[acyl-carrier-protein] synthase II: fabF.
26. 3-Oxohexadecanoyl-[acp] <=> (3R)-3-Hydroxypalmitoyl-[acyl-carrier protein]. (3R)-3-Hydroxypalmitoyl-[acyl-carrier protein] + NADP+ <=> 3-Oxohexadecanoyl-[acp] + NADPH + H+ (R04543, EC 1.1.1.100). Catalysed by 3-oxoacyl-[acyl-carrier protein] reductase: GFC30_1303, fabG, GFC30_1584, GFC30_1946, GFC30_3068.
27. (3R)-3-Hydroxypalmitoyl-[acyl-carrier protein] <=> trans-Hexadec-2-enoyl-[acp]. (3R)-3-Hydroxypalmitoyl-[acyl-carrier protein] <=> trans-Hexadec-2-enoyl-[acp] + H2O (R04544, EC 4.2.1.59). Catalysed by 3-hydroxyacyl-[acyl-carrier-protein] dehydratase: fabZ.
28. trans-Hexadec-2-enoyl-[acp] <=> Hexadecanoyl-[acp]. Hexadecanoyl-[acp] + NAD+ <=> trans-Hexadec-2-enoyl-[acp] + NADH + H+ (R04969, EC 1.3.1.9). Catalysed by enoyl-[acyl-carrier protein] reductase I: fabI; enoyl-[acyl-carrier protein] reductase II: GFC30_1770. Alternatively: Hexadecanoyl-[acp] + NADP+ <=> trans-Hexadec-2-enoyl-[acp] + NADPH + H+ (R04970, EC 1.3.1.10, 1.3.1.104). Catalysed by enoyl-[acyl-carrier protein] reductase I: fabI; enoyl-[acyl-carrier protein] reductase III: fabL.

Reaction sequence 2 (genes listed for only part of it)
1. Acetyl-CoA <=> Malonyl-CoA. ATP + Acetyl-CoA + HCO3- <=> ADP + Orthophosphate + Malonyl-CoA (R00742, EC 6.4.1.2). Catalysed by acetyl-CoA carboxylase, biotin carboxylase subunit: accC (GFC30_1895), accC (GFC30_2588); acetyl-CoA carboxylase carboxyl transferase subunit alpha: accA (GFC30_3054); acetyl-CoA carboxylase carboxyl transferase subunit beta: accD (GFC30_3055); acetyl-CoA carboxylase biotin carboxyl carrier protein: yngHB (GFC30_1896), accB (GFC30_2589).
2. Malonyl-CoA => Malonyl-[acyl-carrier protein]. Malonyl-CoA + Acyl-carrier protein <=> CoA + Malonyl-[acyl-carrier protein] (R01626, EC 2.3.1.39). Catalysed by [acyl-carrier-protein] S-malonyltransferase: fabD (GFC30_1482).
3. From the substrate of step 1: Acetyl-CoA => Acetyl-[acyl-carrier protein]. Reaction R01624. No gene is listed for this step.
4. Acetyl-[acyl-carrier protein] + Malonyl-[acyl-carrier protein] => Acetoacetyl-[acp]. Reaction R04355 (fabF), as in step 1 of reaction sequence 1.
  Alternative to steps 3-4: Acetyl-CoA + Malonyl-[acyl-carrier protein] => Acetoacetyl-[acp]. Acetyl-CoA + Malonyl-[acyl-carrier protein] <=> Acetoacetyl-[acp] + CoA + CO2 (R10707, EC 2.3.1.180). Catalysed by 3-oxoacyl-[acyl-carrier-protein] synthase III: fabH (GFC30_1140).

Further reactions
  Hexadecanoic acid => Palmitoyl-CoA. ATP + Hexadecanoic acid + CoA <=> AMP + Palmitoyl-CoA + Diphosphate (R01280, EC 6.2.1.3). Catalysed by long-chain-fatty-acid---CoA ligase: GFC30_1048, GFC30_1308, GFC30_2956.
  Acyl-[acyl-carrier protein] + Malonyl-[acyl-carrier protein] => 3-Oxoacyl-[acyl-carrier protein]. Acyl-[acyl-carrier protein] + Malonyl-[acyl-carrier protein] <=> 3-Oxoacyl-[acyl-carrier protein] + CO2 + Acyl-carrier protein (R02768, EC 2.3.1.179). Catalysed by 3-oxoacyl-[acyl-carrier-protein] synthase II: fabF.
  3-Oxoacyl-[acyl-carrier protein] <=> (3R)-3-Hydroxyacyl-[acyl-carrier protein]. (3R)-3-Hydroxyacyl-[acyl-carrier protein] + NADP+ <=> 3-Oxoacyl-[acyl-carrier protein] + NADPH + H+ (R02767, EC 1.1.1.100). Catalysed by 3-oxoacyl-[acyl-carrier protein] reductase: GFC30_1303, fabG, GFC30_1584, GFC30_1946, GFC30_3068.
  (3R)-3-Hydroxyacyl-[acyl-carrier protein] <=> trans-2,3-Dehydroacyl-[acyl-carrier protein]. (3R)-3-Hydroxyacyl-[acyl-carrier protein] <=> trans-2,3-Dehydroacyl-[acyl-carrier protein] + H2O (R10208, EC 4.2.1.59). Catalysed by 3-hydroxyacyl-[acyl-carrier-protein] dehydratase: fabZ.
  trans-2,3-Dehydroacyl-[acyl-carrier protein] <=> Acyl-[acyl-carrier protein]. Acyl-[acyl-carrier protein] + NAD+ <=> trans-2,3-Dehydroacyl-[acyl-carrier protein] + NADH + H+ (R01403, EC 1.3.1.9). Catalysed by enoyl-[acyl-carrier protein] reductase I: fabI; enoyl-[acyl-carrier protein] reductase II: GFC30_1770.
  trans-2,3-Dehydroacyl-[acyl-carrier protein] <=> Acyl-[acyl-carrier protein]. Acyl-[acyl-carrier protein] + NADP+ <=> trans-2,3-Dehydroacyl-[acyl-carrier protein] + NADPH + H+ (R01404, EC 1.3.1.10, 1.3.1.104). Catalysed by enoyl-[acyl-carrier protein] reductase I: fabI; enoyl-[acyl-carrier protein] reductase III: fabL.
  Hexadecanoyl-[acp] + Malonyl-[acyl-carrier protein] => 3-Oxostearoyl-[acp]. Hexadecanoyl-[acp] + Malonyl-[acyl-carrier protein] <=> 3-Oxostearoyl-[acp] + Acyl-carrier protein + CO2 (R07762, EC 2.3.1.179). Catalysed by 3-oxoacyl-[acyl-carrier-protein] synthase II: fabF.
  3-Oxostearoyl-[acp] <=> (3R)-3-Hydroxyoctadecanoyl-[acyl-carrier protein]. 3-Oxostearoyl-[acp] + NADPH + H+ <=> (3R)-3-Hydroxyoctadecanoyl-[acyl-carrier protein] + NADP+ (R07763, EC 1.1.1.100). Catalysed by 3-oxoacyl-[acyl-carrier protein] reductase: GFC30_1303, fabG, GFC30_1584, GFC30_1946, GFC30_3068.
  (3R)-3-Hydroxyoctadecanoyl-[acyl-carrier protein] <=> (2E)-Octadecenoyl-[acp]. (3R)-3-Hydroxyoctadecanoyl-[acyl-carrier protein] <=> (2E)-Octadecenoyl-[acp] + H2O (R07764, EC 2.3.1.-, 4.2.1.-). Catalysed by 3-hydroxyacyl-[acyl-carrier-protein] dehydratase: fabZ.
  (2E)-Octadecenoyl-[acp] <=> Octadecanoyl-[acyl-carrier protein]. (2E)-Octadecenoyl-[acp] + NADH + H+ <=> Octadecanoyl-[acyl-carrier protein] + NAD+ (R07765, EC 1.3.1.9). Catalysed by enoyl-[acyl-carrier protein] reductase I: fabI; enoyl-[acyl-carrier protein] reductase II: GFC30_1770.
  Long-chain fatty acid => Long-chain acyl-CoA. ATP + Long-chain fatty acid + CoA <=> AMP + Diphosphate + Long-chain acyl-CoA (R00390, EC 6.2.1.3). Catalysed by long-chain-fatty-acid---CoA ligase: GFC30_1048, GFC30_1308, GFC30_2956.

Other genes on the map
  acpP (GFC30_1484): acyl carrier protein [K02078]

Name of this pathway: Fatty acid biosynthesis - Anoxybacteroides amylolyticum
KEGG pathway aamy00061
Class: Metabolism > Lipid metabolism

Modules complete in this genome
  beta-Oxidation, acyl-CoA synthesis (M00086)
  Fatty acid biosynthesis, initiation (M00082)
  Fatty acid biosynthesis, elongation (M00083)
